GA12 biosynthesis

Organism: Juglans regia
Source: Plant Reactome R-JRE-1119557; GO: gibberellin 12 biosynthetic process (GO:0033470)

Inferred computationally, by protein orthology, from the curated rice pathway; names of forms and residue numbers follow that pathway's proteins.

Parent pathway: Hormone signaling, transport, and metabolism

Steps in order:

Step 1. Ent-kaurene oxidase
ent-kaur-16-ene + O2 + NADPH + H+ -> H2O + NADP+ + ent-kaur-16-en-19-ol
Location: cytosol
Where:
  ent-kaur-16-ene = ent-kaurene
Followed by: step 2

Step 2. ent-kaur-16-en-19-ol+NADPH+H++O2->ent-kaur-16-en-19-al+NADP++H2O
ent-kaur-16-en-19-ol + NADPH + H+ + O2 -> ent-kaur-16-en-19-al + NADP+ + H2O
Location: cytosol
Followed by: step 3

Step 3. ent-kaur-16-en-19-al+NADPH+H++O2->ent-kaurenoate+NADP++H2O
ent-kaur-16-en-19-al + NADPH + H+ + O2 -> ent-kaurenoate + NADP+ + H2O
Location: cytosol
Enzyme or catalyst: LOC108992364 [endoplasmic reticulum membrane], ent-kaurene oxidase activity (EC 1.14.14.86)
Where:
  ent-kaurenoate = ent-kaur-16-en-19-oic acid
Followed by: step 4

Step 4. Ent-kaurenoic acid oxidase
ent-kaurenoate + O2 + NADPH + H+ -> ent-7-alpha-hydroxykaurenoate + H2O + NADP+
Location: cytosol
Enzyme or catalyst: Homologues of Ent-kaurenoic acid oxidase (LOC_OS06G02019.1), ent-kaurenoic acid monooxygenase activity (EC 1.14.14.107)
Where:
  ent-7-alpha-hydroxykaurenoate = ent-7alpha-hydroxykaur-16-en-19-oic acid
  Homologues of Ent-kaurenoic acid oxidase (LOC_OS06G02019.1) = any of LOC109009223, Jr05_01940
Followed by: step 5

Step 5. ent-7-alpha-hydroxykaurenoate+NADPH+H++O2->GA12-aldehyde+NADP++H2O
ent-7-alpha-hydroxykaurenoate + NADPH + H+ + O2 -> GA12-aldehyde + NADP+ + H2O
Location: cytosol
Enzyme or catalyst: Homologues of Ent-kaurenoic acid oxidase (LOC_OS06G02019.1), obsolete ent-7-alpha-hydroxykaurenoate oxidase activity
Where:
  GA12-aldehyde = gibberellin A12 aldehyde
Followed by: step 6

Step 6. GA12-aldehyde+NADPH+O2->GA12+NADP++H2O
GA12-aldehyde + NADPH + H+ + O2 -> GA12 + NADP+ + H2O
Location: cytosol
Enzyme or catalyst: Homologues of Ent-kaurenoic acid oxidase (LOC_OS06G02019.1), obsolete gibberellin 12-aldehyde oxidase activity
Where:
  GA12 = gibberellin A12

Genes (3): Jr05_01940, LOC108992364, LOC109009223